# Glud1
Organism: Rattus norvegicus (translated from human by orthology)
Identifier: P10860
Protein name: Glutamate dehydrogenase 1, mitochondrial

Regulation collected from pathway and interaction resources:
- A6HJQ8 acts on Glud1 [PhosphoPoint, SPIKE; PMID 14743216, 17145710]
- Map3k1 acts on Glud1 [PhosphoPoint, SPIKE; PMID 14743216, 17145710]
- Ripk3 activates Glud1 [ACSN, KEGG, SIGNOR; PMID 19498109, 19632174]
- Egfr activates Glud1 [SIGNOR; PMID 36516759]
- Myc (Myc proto-oncogene protein) activates Glud1 [SPIKE; PMID 17093053]
- Sirt4 inhibits Glud1 [SIGNOR; PMID 16959573]
- A0A0G2JSI8 regulates transcription of Glud1 [HTRIdb; PMID 20610535]
- Foxp3 regulates transcription of Glud1 [HTRIdb; PMID 20554955]
- Phosphorylation at Tyr135 by Egfr [SIGNOR; PMID 36516759]
- Binding partners, no direction known: Glud1 [HINT, HPRD; PMID 12054821, 12653548, 30367518, 37289586, 37788672, 37839702]; Klhl22 [HINT, IntAct; PMID 33961781, 37788672]